glycerol degradation I

Organism: Malus domestica
Source: MdomesticaCyc enzyme list, placed on PMN pathways by enzyme name (computationally predicted pathway/genome database)

Reactions in order:
1. glycerol [out] => glycerol [in] (TRANS-RXN-131; location: inner membrane (sensu Gram-negative Bacteria))
   no enzyme is linked to this step in the database
2. glycerol + ATP => H+ + sn-glycerol 3-phosphate + ADP (EC 2.7.1.30; GLYCEROL-KIN-RXN)
   enzyme: glycerol kinase, encoded by MD09G1222300, MD17G1215600
3. an electron-transfer quinone + sn-glycerol 3-phosphate [in] => an electron-transfer quinol + glycerone phosphate [in] (EC 1.1.5.3; RXN-15745; location: inner membrane (sensu Gram-negative Bacteria))
   no enzyme is linked to this step in the database

Genes (2): MD09G1222300, MD17G1215600

Identifier: PWY-4261
Pathway class: Glycerol Degradation
Linked pathways: glycerone phosphate -> gluconeogenesis I -> Glycolysis
Evidence in the reference record: experimental

Summary (from the reference record of this pathway):
In higher plants, the primary seed storage reserve is triacylglycerol. During seed germination, triacylglycerol is broken down to fatty acids and glycerol. Fatty acids are converted to sucrose via glyoxylate cycle to support seedling growth. Radio tracer experiments have also demonstrated that glycerol can be converted to sucrose as well. The contribution of carbon stored as glycerol is relatively small, being estimated of 5% of the total carbon. Two possible routes of glycerol catabolism have been proposed. In the first pathway, glycerol is phosphorylated to glycerol-3-phosphate by glycerol kinase, and then converted to dihydroxyacetone phosphate by glycerol-3-phosphate dehydrogenase. In the second pathway, glycerol is coverted to dihydroxyacetone by NAD-dependent glycerol dehydrogenase, and then phosphorylated to dihydroxyacetone phosphate by dihydroxyacetone kinase. The assertion of the first pathway, not the second pathway, in plants is supported by the following evidence: glycerol kinase and glycerol-3-phosphate dehydrogenase activities are detected in germinating seeds, whereas NAD-dependent glycerol dehydrogenase activity is not; the highest expression of the glycerol kinase and the FAD-dependent glycerol-3-phosphate dehydrogenase genes are detected during seed germination; the glycerol kinase mutant, gli1, of Arabidopsis is disrupted in glycerol catabolism and accumulates glycerol. It is worth noting that, in addition to the mitochondrial FAD-dependent glycerol-3-phosphate dehydrogenase, plants also have cytosolic and plastidial NAD-dependent glycerol-3-phosphate dehydrogenase that can convert glycerol-3-phosphate to dihydroxyacetone phosphate. But the NAD-dependent glycerol-3-phosphate dehydrogenase is unlikely to be involved in glycerol degradation since the equilibrium constant favors the synthesis of glycerol-3-phosphate. The product of glycerol degradation, dihydroxyacetone phosphate, can be converted to sugars via gluconeogenesis.
